A KEGG organism pathway
Organism: Capricornis sumatraensis (Sumatran serow) (Eukaryotes > Animals > Mammals > Artiodactyla)
Derived from the reference map by orthology, which does not show that the pathway is active here.

Reaction sequence 1:
Step 1: Uracil <=> 5,6-Dihydrouracil. 5,6-Dihydrouracil + NADP+ <=> Uracil + NADPH + H+ (R00978, EC 1.3.1.2). Catalysed by dihydropyrimidine dehydrogenase (NADP+): DPYD (138071253).
Step 2: 5,6-Dihydrouracil <=> 3-Ureidopropionate. 5,6-Dihydrouracil + H2O <=> 3-Ureidopropionate (R02269, EC 3.5.2.2). Catalysed by dihydropyrimidinase: DPYS (138088248).
Step 3: 3-Ureidopropionate => beta-Alanine. 3-Ureidopropionate + H2O <=> beta-Alanine + CO2 + Ammonia (R00905, EC 3.5.1.6). Catalysed by beta-ureidopropionase: UPB1 (138093465).
Step 4: New starting compound: Thymine <=> (R)-5,6-Dihydrothymine. (R)-5,6-Dihydrothymine + NADP+ <=> Thymine + NADPH + H+ (R01415, EC 1.3.1.2). Catalysed by dihydropyrimidine dehydrogenase (NADP+): DPYD.
Step 5: (R)-5,6-Dihydrothymine <=> (R)-3-Ureidoisobutyrate. (R)-5,6-Dihydrothymine + H2O <=> (R)-3-Ureidoisobutyrate (R03055, EC 3.5.2.2). Catalysed by dihydropyrimidinase: DPYS.
Step 6: (R)-3-Ureidoisobutyrate => (R)-3-Amino-2-methylpropanoate. (R)-3-Ureidoisobutyrate + H2O <=> (R)-3-Amino-2-methylpropanoate + CO2 + Ammonia (R04666, EC 3.5.1.6). Catalysed by beta-ureidopropionase: UPB1.

Reaction sequence 2:
Step 1: UDP => dUDP. dUDP + Thioredoxin disulfide + H2O <=> Thioredoxin + UDP (R02018, EC 1.17.4.1). Catalysed by ribonucleoside-diphosphate reductase subunit M1: RRM1 (138092411); ribonucleoside-diphosphate reductase subunit M2: RRM2 (138078995), RRM2B (138088585).
Step 2: dUDP <=> dUTP. ATP + dUDP <=> ADP + dUTP (R02331, EC 2.7.4.6). Catalysed by nucleoside-diphosphate kinase: NME4 (138075751), NME3 (138075983), NME1 (138083392), 138083393, NME6 (138087458), NME7 (138090346); adenylate/nucleoside-diphosphate kinase: AK9 (138089540).
Step 3: dUTP => dUMP. dUTP + H2O <=> dUMP + Diphosphate (R02100, EC 3.6.1.23). Catalysed by dUTP diphosphatase: DUT (138073854), 138095392.
Step 4: dUMP => dTMP. dUMP + 5,10-Methylenetetrahydrofolate <=> Dihydrofolate + dTMP (R02101, EC 2.1.1.45). Catalysed by thymidylate synthase: 138070213, TYMS (138097652).
Step 5: dTMP => dTDP. ATP + dTMP <=> ADP + dTDP (R02094, EC 2.7.4.9). Catalysed by dTMP kinase: DTYMK (138073682).
Step 6: dTDP <=> dTTP. ATP + dTDP <=> ADP + dTTP (R02093, EC 2.7.4.6). Catalysed by nucleoside-diphosphate kinase: NME4, NME3, NME1, 138083393, NME6, NME7; adenylate/nucleoside-diphosphate kinase: AK9.

Reaction sequence 3:
Step 1: UMP <=> UDP. ATP + UMP <=> ADP + UDP (R00158, EC 2.7.4.14). Catalysed by UMP-CMP kinase: CMPK1 (138073429).
Step 2: UDP <=> UTP. ATP + UDP <=> ADP + UTP (R00156, EC 2.7.4.6). Catalysed by nucleoside-diphosphate kinase: NME4, NME3, NME1, 138083393, NME6, NME7; adenylate/nucleoside-diphosphate kinase: AK9.
Step 3: UTP => CTP. ATP + UTP + Ammonia <=> ADP + Orthophosphate + CTP (R00571, EC 6.3.4.2). Catalysed by CTP synthase: CTPS2 (138070998), CTPS1 (138072774). Alternatively: ATP + UTP + L-Glutamine + H2O <=> ADP + Orthophosphate + CTP + L-Glutamate (R00573, EC 6.3.4.2). Catalysed by CTP synthase: CTPS2, CTPS1.
Step 4: CTP <=> CDP. ATP + CDP <=> ADP + CTP (R00570, EC 2.7.4.6). Catalysed by nucleoside-diphosphate kinase: NME4, NME3, NME1, 138083393, NME6, NME7; adenylate/nucleoside-diphosphate kinase: AK9.

Reaction sequence 4:
Step 1: ADP => dADP. dADP + Thioredoxin disulfide + H2O <=> Thioredoxin + ADP (R02017, EC 1.17.4.1). Catalysed by ribonucleoside-diphosphate reductase subunit M1: RRM1; ribonucleoside-diphosphate reductase subunit M2: RRM2, RRM2B.
Step 2: dADP => dATP. ATP + dADP <=> ADP + dATP (R01137, EC 2.7.4.6). Catalysed by nucleoside-diphosphate kinase: NME4, NME3, NME1, 138083393, NME6, NME7; adenylate/nucleoside-diphosphate kinase: AK9.
Step 3: New starting compound: GDP => dGDP. dGDP + Thioredoxin disulfide + H2O <=> GDP + Thioredoxin (R02019, EC 1.17.4.1). Catalysed by ribonucleoside-diphosphate reductase subunit M1: RRM1; ribonucleoside-diphosphate reductase subunit M2: RRM2, RRM2B.
Step 4: dGDP => dGTP. ATP + dGDP <=> ADP + dGTP (R01857, EC 2.7.4.6). Catalysed by nucleoside-diphosphate kinase: NME4, NME3, NME1, 138083393, NME6, NME7; adenylate/nucleoside-diphosphate kinase: AK9.
Step 5: New starting compound: CDP => dCDP. dCDP + Thioredoxin disulfide + H2O <=> Thioredoxin + CDP (R02024, EC 1.17.4.1). Catalysed by ribonucleoside-diphosphate reductase subunit M1: RRM1; ribonucleoside-diphosphate reductase subunit M2: RRM2, RRM2B.
Step 6: dCDP <=> dCTP. ATP + dCDP <=> ADP + dCTP (R02326, EC 2.7.4.6). Catalysed by nucleoside-diphosphate kinase: NME4, NME3, NME1, 138083393, NME6, NME7; adenylate/nucleoside-diphosphate kinase: AK9.
Step 7: New starting compound: UDP => dUDP. Reaction R02018 (RRM1, RRM2, RRM2B), as in step 1 of reaction sequence 2.
Step 8: dUDP <=> dUTP. Reaction R02331 (NME4, NME3, NME1, 138083393, NME6, NME7, AK9), as in step 2 of reaction sequence 2.

Reaction sequence 5:
Step 1: L-Glutamine => Carbamoyl phosphate. 2 ATP + L-Glutamine + HCO3- + H2O <=> 2 ADP + Orthophosphate + L-Glutamate + Carbamoyl phosphate (R00575, EC 6.3.5.5). Catalysed by carbamoyl-phosphate synthase / aspartate carbamoyltransferase / dihydroorotase: CAD (138087540).
Step 2: Carbamoyl phosphate => N-Carbamoyl-L-aspartate. Carbamoyl phosphate + L-Aspartate <=> Orthophosphate + N-Carbamoyl-L-aspartate (R01397, EC 2.1.3.2). Catalysed by carbamoyl-phosphate synthase / aspartate carbamoyltransferase / dihydroorotase: CAD.
Step 3: N-Carbamoyl-L-aspartate <=> (S)-Dihydroorotate. (S)-Dihydroorotate + H2O <=> N-Carbamoyl-L-aspartate (R01993, EC 3.5.2.3). Catalysed by carbamoyl-phosphate synthase / aspartate carbamoyltransferase / dihydroorotase: CAD.
Step 4: (S)-Dihydroorotate <=> Orotate. (S)-Dihydroorotate + Quinone <=> Orotate + Hydroquinone (R01868, EC 1.3.5.2). Catalysed by dihydroorotate dehydrogenase: DHODH (138096085).
Step 5: Orotate + 5-Phospho-alpha-D-ribose 1-diphosphate <=> Orotidine 5'-phosphate. Orotidine 5'-phosphate + Diphosphate <=> Orotate + 5-Phospho-alpha-D-ribose 1-diphosphate (R01870, EC 2.4.2.10). Catalysed by uridine monophosphate synthetase: UMPS (138081975).
Step 6: Orotidine 5'-phosphate => UMP. Orotidine 5'-phosphate <=> UMP + CO2 (R00965, EC 4.1.1.23). Catalysed by uridine monophosphate synthetase: UMPS.

Further reactions:
- UMP => Uridine. UMP + H2O <=> Uridine + Orthophosphate (R00963, EC 3.1.3.5). Catalysed by 5'-nucleotidase: NT5C2 (138070419), NT5C1A (138074185), NT5DC4 (138075117), NT5C1B (138079044), NT5M (138084347), NT5C (138084479); 5'-nucleotidase: NT5E (138089491).
- Uridine => UMP. ATP + Uridine <=> ADP + UMP (R00964, EC 2.7.1.48). Catalysed by uridine kinase: UCK1 (138072987), UCK2 (138073749), UCKL1 (138091216).
- Uridine => UMP. UTP + Uridine <=> UDP + UMP (R00967). Catalysed by uridine kinase: UCK1, UCK2, UCKL1.
- Uridine => UMP. GTP + Uridine <=> GDP + UMP (R00968, EC 2.7.1.48). Catalysed by uridine kinase: UCK1, UCK2, UCKL1.
- Uridine => UMP. ITP + Uridine <=> IDP + UMP (R00970). Catalysed by uridine kinase: UCK1, UCK2, UCKL1.
- Uridine <=> Uracil. Uridine + Orthophosphate <=> Uracil + alpha-D-Ribose 1-phosphate (R01876, EC 2.4.2.3). Catalysed by uridine phosphorylase: UPP2 (138076494), UPP1 (138080238).
- Uridine => UMP. dGTP + Uridine <=> dGDP + UMP (R01880). Catalysed by uridine kinase: UCK1, UCK2, UCKL1.
- Uridine => UMP. dTTP + Uridine <=> dTDP + UMP (R02097). Catalysed by uridine kinase: UCK1, UCK2, UCKL1.
- Uridine => UMP. dCTP + Uridine <=> dCDP + UMP (R02327). Catalysed by uridine kinase: UCK1, UCK2, UCKL1.
- Uridine => UMP. dUTP + Uridine <=> dUDP + UMP (R02332). Catalysed by uridine kinase: UCK1, UCK2, UCKL1.
- UDP => UMP. UDP + H2O <=> UMP + Orthophosphate (R00155, EC 3.6.1.5, 3.6.1.6). Catalysed by apyrase: ENTPD1 (138070150), ENTPD3 (138087692), ENTPD8 (138090877); ectonucleoside triphosphate diphosphohydrolase 5/6: ENTPD5 (138073739), ENTPD6 (138091212); soluble calcium-activated nucleotidase 1: CANT1 (138083132); ectonucleoside triphosphate diphosphohydrolase 4: ENTPD4 (138080629).
- dUMP => dUDP. ATP + dUMP <=> ADP + dUDP (R02098, EC 2.7.4.9). Catalysed by dTMP kinase: DTYMK.
- dUMP => Deoxyuridine. dUMP + H2O <=> Deoxyuridine + Orthophosphate (R02102, EC 3.1.3.5, 3.1.3.89). Catalysed by 5'-nucleotidase: NT5C2, NT5C1A, NT5DC4, NT5C1B, NT5M, NT5C; 5'-deoxynucleotidase: HDDC2 (138089873); 5'-nucleotidase: NT5E.
- Deoxyuridine => dUMP. ATP + Deoxyuridine <=> ADP + dUMP (R02099, EC 2.7.1.21). Catalysed by thymidine kinase: TK1 (138084127), TK2 (138095865).
- Deoxyuridine <=> Uracil. Deoxyuridine + Orthophosphate <=> Uracil + 2-Deoxy-D-ribose 1-phosphate (R02484, EC 2.4.2.3). Catalysed by uridine phosphorylase: UPP2, UPP1.
- dTMP => Thymidine. dTMP + H2O <=> Thymidine + Orthophosphate (R01569, EC 3.1.3.5, 3.1.3.89). Catalysed by 5'-nucleotidase: NT5C2, NT5C1A, NT5DC4, NT5C1B, NT5M, NT5C; 5'-deoxynucleotidase: HDDC2; 5'-nucleotidase: NT5E.
- Thymidine => dTMP. ATP + Thymidine <=> ADP + dTMP (R01567, EC 2.7.1.21). Catalysed by thymidine kinase: TK1, TK2.
- dTDP => dTMP. dTDP + H2O <=> dTMP + Orthophosphate (R02092, EC 3.6.1.5). Catalysed by apyrase: ENTPD1, ENTPD3, ENTPD8.
- dTTP => dTDP. dTTP + H2O <=> dTDP + Orthophosphate (R02095, EC 3.6.1.5). Catalysed by apyrase: ENTPD1, ENTPD3, ENTPD8.
- dTTP => dTMP. dTTP + H2O <=> dTMP + Diphosphate (R11323, EC 3.6.1.9, 3.6.1.-). Catalysed by ectonucleotide pyrophosphatase/phosphodiesterase family member 1/3: ENPP3 (138089614), ENPP1 (138089866); putative bifunctional nucleoside triphosphate pyrophosphatase / methyltransferase: ASMTL (138071135).
- UTP => UDP. UTP + H2O <=> UDP + Orthophosphate (R00159, EC 3.6.1.5). Catalysed by apyrase: ENTPD1, ENTPD3, ENTPD8.
- UTP => UMP. UTP + H2O <=> UMP + Diphosphate (R00662, EC 3.6.1.9, 3.6.1.-). Catalysed by ectonucleotide pyrophosphatase/phosphodiesterase family member 1/3: ENPP3, ENPP1; putative bifunctional nucleoside triphosphate pyrophosphatase / methyltransferase: ASMTL.
- CTP => CMP. CTP + H2O <=> CMP + Diphosphate (R00515, EC 3.6.1.9, 3.6.1.-). Catalysed by ectonucleotide pyrophosphatase/phosphodiesterase family member 1/3: ENPP3, ENPP1; putative bifunctional nucleoside triphosphate pyrophosphatase / methyltransferase: ASMTL.
- Cytidine => CMP. ATP + Cytidine <=> ADP + CMP (R00513, EC 2.7.1.48). Catalysed by uridine kinase: UCK1, UCK2, UCKL1.
- CMP => Cytidine. CMP + H2O <=> Cytidine + Orthophosphate (R00511, EC 3.1.3.5). Catalysed by 5'-nucleotidase: NT5C2, NT5C1A, NT5DC4, NT5C1B, NT5M, NT5C; 5'-nucleotidase: NT5E.
- Cytidine => CMP. UTP + Cytidine <=> UDP + CMP (R00516). Catalysed by uridine kinase: UCK1, UCK2, UCKL1.
- CMP <=> CDP. ATP + CMP <=> ADP + CDP (R00512, EC 2.7.4.14). Catalysed by UMP-CMP kinase: CMPK1.
- CDP => CMP. CDP + H2O <=> CMP + Orthophosphate (R00514, EC 3.6.1.5). Catalysed by apyrase: ENTPD1, ENTPD3, ENTPD8.
- dCTP => dCMP. dCTP + H2O <=> dCMP + Diphosphate (R01668, EC 3.6.1.12). Catalysed by dCTP diphosphatase: DCTPP1 (138077074).
- dCMP => dUMP. dCMP + H2O <=> dUMP + Ammonia (R01663, EC 3.5.4.12). Catalysed by dCMP deaminase: DCTD (138078373).
- dCMP => Deoxycytidine. dCMP + H2O <=> Deoxycytidine + Orthophosphate (R01664, EC 3.1.3.5, 3.1.3.89). Catalysed by 5'-nucleotidase: NT5C2, NT5C1A, NT5DC4, NT5C1B, NT5M, NT5C; 5'-deoxynucleotidase: HDDC2; 5'-nucleotidase: NT5E.
- Deoxycytidine => dCMP. ATP + Deoxycytidine <=> ADP + dCMP (R01666, EC 2.7.1.74). Catalysed by deoxycitidine/deoxyadenosine/deoxyguanosine kinase: DCK (138082264).
- dCMP <=> dCDP. ATP + dCMP <=> ADP + dCDP (R01665, EC 2.7.4.14). Catalysed by UMP-CMP kinase: CMPK1.
- 2'-Deoxy-5-hydroxymethylcytidine-5'-diphosphate => 2'-Deoxy-5-hydroxymethylcytidine-5'-triphosphate. 2'-Deoxy-5-hydroxymethylcytidine-5'-diphosphate + ATP <=> 2'-Deoxy-5-hydroxymethylcytidine-5'-triphosphate + ADP (R00139, EC 2.7.4.6). Catalysed by nucleoside-diphosphate kinase: NME4, NME3, NME1, 138083393, NME6, NME7.
- Deoxycytidine => Deoxyuridine. Deoxycytidine + H2O <=> Deoxyuridine + Ammonia (R02485, EC 3.5.4.5). Catalysed by cytidine deaminase: CDA (138075758).
- Cytidine => CMP. GTP + Cytidine <=> GDP + CMP (R00517, EC 2.7.1.48). Catalysed by uridine kinase: UCK1, UCK2, UCKL1.
- Cytidine => CMP. dATP + Cytidine <=> dADP + CMP (R01548). Catalysed by uridine kinase: UCK1, UCK2, UCKL1.
- Cytidine => Uridine. Cytidine + H2O <=> Uridine + Ammonia (R01878, EC 3.5.4.5). Catalysed by cytidine deaminase: CDA.
- Cytidine => CMP. dGTP + Cytidine <=> dGDP + CMP (R02091). Catalysed by uridine kinase: UCK1, UCK2, UCKL1.
- Cytidine => CMP. dCTP + Cytidine <=> dCDP + CMP (R02371). Catalysed by uridine kinase: UCK1, UCK2, UCKL1.
- Cytidine => CMP. dUTP + Cytidine <=> dUDP + CMP (R02372). Catalysed by uridine kinase: UCK1, UCK2, UCKL1.
- CTP => CDP. CTP + H2O <=> CDP + Orthophosphate (R00569, EC 3.6.1.5). Catalysed by apyrase: ENTPD1, ENTPD3, ENTPD8.
- P1,P4-Bis(5'-uridyl) tetraphosphate => UTP. P1,P4-Bis(5'-uridyl) tetraphosphate + H2O <=> UTP + UMP (R00969, EC 3.6.1.17). Catalysed by bis(5'-nucleosidyl)-tetraphosphatase: NUDT2 (138081442).

Name of this pathway: Pyrimidine metabolism - Capricornis sumatraensis (Sumatran serow)
KEGG pathway csum00240
Class: Metabolism > Nucleotide metabolism

Modules complete in this genome:
- Pyrimidine degradation, uracil => beta-alanine, thymine => 3-aminoisobutanoate (M00046)
- Pyrimidine ribonucleotide biosynthesis, UMP => UDP/UTP,CDP/CTP (M00052)
- Deoxyribonucleotide biosynthesis, ADP/GDP/CDP/UDP => dATP/dGTP/dCTP/dUTP (M00053)
- Pyrimidine deoxyribonucleotide biosynthesis, UDP => dTTP (M00938)
